L-threonine biosynthesis in Parenemella sanctibonifatiensis

Class: Amino-acid biosynthesis. Proteins placed by automatic annotation (unreviewed entries).

Sub-pathway: L-threonine from L-aspartate
Step 1 of 5: aspartate kinase (EC 2.7.2.4). Genes: CGZ91_04125 (A0A255EMD5)
  L-aspartate + ATP = 4-phospho-L-aspartate + ADP [RHEA:23776]
Step 2 of 5: aspartate-semialdehyde dehydrogenase (EC 1.2.1.11). Genes: asd (CGZ91_03465, A0A255ENK9)
  L-aspartate 4-semialdehyde + phosphate + NADP(+) = 4-phospho-L-aspartate + NADPH + H(+) [RHEA:24284]
Step 3 of 5: homoserine dehydrogenase (EC 1.1.1.3). Genes: CGZ91_05535 (A0A255EI69)
  L-homoserine + NAD(+) = L-aspartate 4-semialdehyde + NADH + H(+) [RHEA:15757]
  L-homoserine + NADP(+) = L-aspartate 4-semialdehyde + NADPH + H(+) [RHEA:15761]
Step 4 of 5: homoserine kinase (EC 2.7.1.39). Genes: thrB (CGZ91_05540, A0A255EIY2)
  L-homoserine + ATP = O-phospho-L-homoserine + ADP + H(+) [RHEA:13985]
Step 5 of 5: threonine synthase (EC 4.2.3.1). Genes: CGZ91_03155 (A0A255EMN5)
  O-phospho-L-homoserine + H2O = L-threonine + phosphate [RHEA:10840]
